MapMan bin: Amino acid metabolism > biosynthesis > glutamate family > glutamate-derived amino acids > arginine > argininosuccinate lyase
Species: Tripterygium wilfordii
Database: MapMan bin assignment (PLAZA 5.0)
Identifier: 4.1.1.1.2.4
Parent bin: Amino acid metabolism > biosynthesis > glutamate family > glutamate-derived amino acids > arginine

Genes assigned to this bin (1):
- TWI12G1457
